Arginine and proline metabolism in Enterobacter sp. 638
Subsystem of KBase model GCF_000016325.1, a genome-scale metabolic model of Enterobacter sp. 638. It holds 28 reactions and 28 genes.
The model file names no subsystems; reactions are grouped by the subsystem or pathway that their identifiers have in BiGG, VMH, KEGG or MetaCyc, so a group may be only a fragment of its pathway.

1. Spermidine acetyltransferase (N8) (rxn09265_c0), EC 2.3.1.57
   Acetyl-CoA + Spermidine → CoA + H+ + N8-Acetylspermidine  (cytosol)
   Genes: ENT638_RS09990

2. L-Arginine iminohydrolase (rxn00395_c0), EC 3.5.3.6
   H2O + L-Arginine → NH3 + Citrulline  (cytosol)
   Genes: ENT638_RS02375

3. Proline dehydrogenase (rxn09188_c0), EC 1.5.99.8
   FAD + L-Proline ⇌ FADH2 + 1-Pyrroline-5-carboxylate  (cytosol)
   Genes: ENT638_RS08025

4. L-Proline:NADP+ 5-oxidoreductase (rxn00931_c0), EC 1.5.1.2
   NADP + L-Proline ⇌ NADPH + 2 H+ + 1-Pyrroline-5-carboxylate  (cytosol)
   Genes: ENT638_RS04455

5. L-Proline:NAD+ 5-oxidoreductase (rxn00929_c0), EC 1.5.1.2
   NAD + L-Proline ⇌ NADH + 2 H+ + 1-Pyrroline-5-carboxylate  (cytosol)
   Genes: ENT638_RS04455

6. N2-Acetyl-L-ornithine:2-oxoglutarate aminotransferase (rxn01637_c0), EC 2.6.1.11
   2-Oxoglutarate + N-Acetylornithine ⇌ L-Glutamate + 2-Acetamido-5-oxopentanoate  (cytosol)
   Genes: ENT638_RS19510

7. N2-succinyl-L-ornithine:2-oxoglutarate 5-aminotransferase (rxn02944_c0), EC 2.6.1.13, 2.6.1.81
   2-Oxoglutarate + N2-Succinyl-L-ornithine ⇌ L-Glutamate + N-Succinyl-L-glutamate 5-semialdehyde  (cytosol)
   Genes: ENT638_RS08805

8. ATP:L-glutamate 5-phosphotransferase (rxn00179_c0), EC 2.7.2.11
   ATP + L-Glutamate ⇌ ADP + L-Glutamyl 5-phosphate  (cytosol)
   Genes: ENT638_RS03990

9. L-glutamate-5-semialdehyde:NADP+ 5-oxidoreductase (phosphorylating) (rxn02373_c0), EC 1.2.1.41
   NADPH + H+ + L-Glutamyl 5-phosphate → NADP + Phosphate + L-Glutamate5-semialdehyde  (cytosol)
   Genes: ENT638_RS03995

10. L-glutamate 5-semialdehyde dehydratase (spontaneous) (rxn02374_c0)
   L-Glutamate5-semialdehyde → H2O + H+ + 1-Pyrroline-5-carboxylate  (cytosol)

11. L-Glutamate 5-semialdehyde:NAD+ oxidoreductase (rxn00183_c0), EC 1.2.1.88, 1.5.1.12
   H2O + NAD + L-Glutamate5-semialdehyde → NADH + L-Glutamate + 2 H+  (cytosol)
   Genes: ENT638_RS08025

12. Acetyl-CoA:L-glutamate N-acetyltransferase (rxn00192_c0), EC 2.3.1.1
   Acetyl-CoA + L-Glutamate → CoA + H+ + N-Acetyl-L-glutamate  (cytosol)
   Genes: ENT638_RS16860

13. ATP:N-acetyl-L-glutamate 5-phosphotransferase (rxn01917_c0), EC 2.7.2.8
   ATP + N-Acetyl-L-glutamate ⇌ ADP + n-acetylglutamyl-phosphate  (cytosol)
   Genes: ENT638_RS20800

14. N-acetyl-L-glutamate-5-semialdehyde:NADP+ 5-oxidoreductase (phosphrylating) (rxn02465_c0), EC 1.2.1.38
   NADPH + H+ + n-acetylglutamyl-phosphate → NADP + Phosphate + 2-Acetamido-5-oxopentanoate  (cytosol)
   Genes: ENT638_RS20805

15. putrescine:2-oxoglutarate aminotransferase (rxn00856_c0), EC 2.6.1.29, 2.6.1.82
   2-Oxoglutarate + Putrescine ⇌ L-Glutamate + 4-Aminobutanal  (cytosol)
   Genes: ENT638_RS18185

16. N-succinyl-L-glutamate amidohydrolase (rxn00291_c0), EC 3.5.1.96
   H2O + N-Succinyl-L-glutamate ⇌ L-Glutamate + Succinate  (cytosol)
   Genes: ENT638_RS08825

17. 4-aminobutanal:NAD+ 1-oxidoreductase (rxn01851_c0), EC 1.2.1.-, 1.2.1.19, 1.2.1.3
   H2O + NAD + 4-Aminobutanal → NADH + 2 H+ + GABA  (cytosol)
   Genes: ENT638_RS10970

18. N-succinyl-L-glutamate 5-semialdehyde:NAD+ oxidoreductase (rxn03422_c0), EC 1.2.1.-, 1.2.1.71
   H2O + NAD + N-Succinyl-L-glutamate 5-semialdehyde → NADH + 2 H+ + N-Succinyl-L-glutamate  (cytosol)
   Genes: ENT638_RS08815

19. 4-Guanidinobutanamide amidohydrolase (rxn02275_c0), EC 3.5.1.4
   H2O + 4-Guanidinobutanamide → NH3 + 4-Guanidinobutanoate  (cytosol)
   Genes: ENT638_RS06075 and ENT638_RS03935

20. L-arginine carboxy-lyase (agmatine-forming) (rxn00405_c0), EC 4.1.1.19
   L-Arginine + H+ → CO2 + Agmatine  (cytosol)
   Genes: ENT638_RS17280

21. Agmatine amidinohydrolase (rxn00858_c0), EC 3.5.3.11
   H2O + Agmatine → Urea + Putrescine  (cytosol)
   Genes: ENT638_RS17275

22. succinyl-CoA:L-arginine N2-succinyltransferase (rxn00601_c0), EC 2.3.1.109
   L-Arginine + Succinyl-CoA → CoA + H+ + N2-Succinyl-L-arginine  (cytosol)
   Genes: ENT638_RS08810

23. N2-succinyl-L-arginine iminohydrolase (decarboxylating) (rxn02927_c0), EC 2.6.1.69, 3.5.3.23
   2 H2O + 2 H+ + N2-Succinyl-L-arginine → CO2 + 2 NH3 + N2-Succinyl-L-ornithine  (cytosol)
   Genes: ENT638_RS08820

24. N2-Acetyl-L-ornithine amidohydrolase (rxn00469_c0), EC 3.5.1.14, 3.5.1.16
   H2O + N-Acetylornithine ⇌ Acetate + Ornithine  (cytosol)
   Genes: ENT638_RS20810

25. L-ornithine carboxy-lyase (putrescine-forming) (rxn00470_c0), EC 4.1.1.17
   Ornithine + H+ → CO2 + Putrescine  (cytosol)
   Genes: ENT638_RS06330 and ENT638_RS17455

26. Carbamoyl-phosphate:L-ornithine carbamoyltransferase (rxn01019_c0), EC 2.1.3.3
   Ornithine + Carbamoylphosphate → Phosphate + H+ + Citrulline  (cytosol)
   Genes: ENT638_RS02410 and ENT638_RS02365

27. trans-4-Hydroxy-L-proline:(acceptor) oxidoreductase (rxn02359_c0), EC 1.5.-.-
   FAD + trans-4-Hydroxy-L-proline ⇌ FADH2 + 3-Hydroxy-L-1-pyrroline-5-carboxylate  (cytosol)
   Genes: ENT638_RS08025

28. Urea-1-carboxylate amidohydrolase (rxn00002_c0), EC 3.5.1.54
   H2O + 3 H+ + Allophanate → 2 CO2 + 2 NH3  (cytosol)
   Genes: ENT638_RS06385 and ENT638_RS06380

Genes: ENT638_RS08805, ENT638_RS03990, ENT638_RS16860, ENT638_RS06330, ENT638_RS17455, ENT638_RS09990, ENT638_RS02375, ENT638_RS08025, ENT638_RS19510, ENT638_RS06075, ENT638_RS03935, ENT638_RS18185, ENT638_RS17280, ENT638_RS08810, ENT638_RS20800, ENT638_RS04455, ENT638_RS08815, ENT638_RS20810, ENT638_RS17275, ENT638_RS08825, ENT638_RS10970, ENT638_RS08820, ENT638_RS03995, ENT638_RS20805, ENT638_RS06385, ENT638_RS06380, ENT638_RS02410, ENT638_RS02365